Exchange/demand reaction in Sutterella parvirubra YIT 11816
Subsystem of AGORA2 Sutterella parvirubra YIT 11816, a genome-scale metabolic model of Sutterella parvirubra YIT 11816, version 2.01. It holds 128 reactions and 101 genes.

1. Demand for ATP, Cytosolic
   ATP + H2O -> ADP + H+ + phosphate  (cytosol)

2. DNA replication
   -> DNA replication  (cytosol)
   Genes: unknown genes and g.27712.CDS.223 and unknown genes and g.27712.CDS.1399 and g.27712.CDS.1783 and unknown genes and g.27712.CDS.1611 and g.27712.CDS.749 and unknown gene and g.27712.CDS.1639 and unknown genes and g.27712.CDS.1573 and unknown gene and (g.27712.CDS.1678 or g.27712.CDS.902 or g.27712.CDS.852) and g.27712.CDS.1225 and g.27712.CDS.1726 and g.27712.CDS.642 and g.27712.CDS.887 and g.27712.CDS.1864

3. Protein biosynthesis
   -> Protein biosynthesis  (cytosol)
   Genes: g.27712.CDS.128 and g.27712.CDS.1199 and g.27712.CDS.1713 and g.27712.CDS.1833 and g.27712.CDS.320 and g.27712.CDS.1262 and g.27712.CDS.504 and g.27712.CDS.1283 and g.27712.CDS.84 and g.27712.CDS.386 and g.27712.CDS.830 and unknown gene and g.27712.CDS.526 and g.27712.CDS.1952 and g.27712.CDS.307 and g.27712.CDS.761 and g.27712.CDS.874 and g.27712.CDS.1785 and g.27712.CDS.612 and g.27712.CDS.903 and g.27712.CDS.4 and g.27712.CDS.686 and g.27712.CDS.1306 and g.27712.CDS.411 and g.27712.CDS.79 and g.27712.CDS.989 and g.27712.CDS.847 and g.27712.CDS.1113 and g.27712.CDS.1729 and g.27712.CDS.206 and g.27712.CDS.1896 and g.27712.CDS.1006 and g.27712.CDS.663 and g.27712.CDS.425 and g.27712.CDS.1475 and g.27712.CDS.1052 and g.27712.CDS.1296 and g.27712.CDS.699 and g.27712.CDS.1768 and g.27712.CDS.306 and g.27712.CDS.131 and g.27712.CDS.74 and g.27712.CDS.613 and g.27712.CDS.1066 and g.27712.CDS.841 and (g.27712.CDS.1215 or g.27712.CDS.582) and g.27712.CDS.391 and g.27712.CDS.884 and g.27712.CDS.318 and g.27712.CDS.1258 and g.27712.CDS.1531 and g.27712.CDS.533 and g.27712.CDS.625 and g.27712.CDS.967 and g.27712.CDS.1679 and g.27712.CDS.843 and g.27712.CDS.732 and g.27712.CDS.719 and g.27712.CDS.1427 and g.27712.CDS.957 and g.27712.CDS.1120 and g.27712.CDS.501 and g.27712.CDS.335 and g.27712.CDS.210 and g.27712.CDS.1860 and g.27712.CDS.1007 and g.27712.CDS.1152 and g.27712.CDS.1839 and g.27712.CDS.1170 and unknown gene and g.27712.CDS.1298 and g.27712.CDS.1185 and g.27712.CDS.1489 and g.27712.CDS.1519 and g.27712.CDS.1886 and g.27712.CDS.434 and g.27712.CDS.1332

4. RNA transcription
   -> RNA transcription  (cytosol)
   Genes: unknown gene and g.27712.CDS.661 and g.27712.CDS.1887 and g.27712.CDS.1022 and unknown gene and g.27712.CDS.568 and g.27712.CDS.1935 and g.27712.CDS.1792 and g.27712.CDS.946 and g.27712.CDS.1325 and unknown gene and g.27712.CDS.41 and g.27712.CDS.1256

Boundary reactions, cytosol, leaves the system: 4-Hydroxy-benzyl alcohol; 5-deoxyribose; L-homocysteine; KDO(2)-lipid IV(A) with laurate.

Boundary reactions, cytosol, both ways: 4,5-dihydroxy-2,3-pentanedione; Produced biomass.

Boundary reactions, extracellular space, both ways: 1,5-Diaminopentane; meso-2,6-Diaminoheptanedioate; 2-Demethylmenaquinone 8; 4-Aminobenzoate; 5-Fluorouracil; L-cysteate(1-); L-kynurenine; Acetate; N-acetyl-D-glucosamine; Adenosylcobalamin; L-alanine; L-alanyl-L-aspartate; L-alanyl-L-glutamine; L-alanyl-L-glutamate; L-alanylglycine; L-alanyl-L-histidine; L-alanyl-L-leucine; L-alanyl-L-threonine; Allantoin; Arbutin; L-arginine; L-asparagine; L-aspartate; butanesulfonate; calcium(2+); Cob(I)alamin; Cob(II)alamin; Cadmium; L-cysteinylglycine; Chloride; Carbon dioxide; Co2+; cytosine; Cu2+; ethanesulfonate; 5-Fluorocytosine; Fe2+; Fe3+; Ferrichrome; Folate; Formate; D-Fructose; Fumarate; galactitol; D-Glucosamine; D-glucose; L-glutamine; L-glutamate; Glycine; Glycyl-L-asparagine; Glycyl-L-aspartate; Glycerol 3-phosphate; Gly-Cys; Glycyl-L-glutamine; Glycyl-L-glutamate; Glycylleucine; Glycyl-L-methionine; Glycylphenylalanine; Glycylproline; Glycyl-L-tyrosine; Guanine; proton; Water; hexanesulfonate; Hg2+; L-histidine; L-isoleucine; Isethionic acid; potassium; L-leucine; L-lysine; L-malate; Maltose; D-Mannose; D-Methionine; L-methionine; L-methionyl-L-alanine; L-Methionine Sulfoxide; magnesium; Mn2+; D-Mannitol; 3-(n-Morpholino)Propanesulfonic Acid; methanesulfonate; Sodium; Nicotinate; Ammonium; O2; octadecanoate (n-C18:0); Ornithine; Lead; L-phenylalanine; hydrogenphosphate; (R)-Pantothenate; Diphosphate; L-proline; Putrescine; Ubiquinone-8; Riboflavin; Salicin; D-glucitol; Siroheme; sulfate; Spermidine; Succinate; Sucrose; sulfoacetate; Taurine; Thiamin; L-threonine; trimethylamine; Trimethylamine N-oxide; Trehalose; L-tryptophan; tetradecanoate (n-C14:0); L-tyrosine; uracil; L-valine; Zinc.